Organism: Oryza sativa ssp. indica
Source: MapMan bin assignment (PLAZA 5.0)

Thymidine kinase (1):
OsR498G0305110300.01

Multisubstrate deoxyribonucleoside kinase (2):
OsR498G0510897900.01, OsR498G0102428000.01

Thymidylate kinase (1):
OsR498G0714836200.01

Nucleoside diphosphate kinase (5):
OsR498G0511456600.01, OsR498G1019206600.01, OsR498G1221839300.01, OsR498G0511456400.01, OsR498G0714342400.01

MapMan bin: Nucleotide metabolism > deoxynucleotides > salvage pathway
Identifier: 6.3.2
Parent bin: Nucleotide metabolism > deoxynucleotides
Child terms with annotated genes: Nucleotide metabolism > deoxynucleotides > salvage pathway > thymidine kinase (TK1) (1); Nucleotide metabolism > deoxynucleotides > salvage pathway > multisubstrate deoxyribonucleoside kinase (TK2) (2); Nucleotide metabolism > deoxynucleotides > salvage pathway > thymidylate kinase (1); Nucleotide metabolism > deoxynucleotides > salvage pathway > nucleoside diphosphate kinase (5)
